Pathway: Glycolysis / Gluconeogenesis - Mycobacterium lentiflavum
KEGG pathway mlw00010
Organism: Mycobacterium lentiflavum (Prokaryotes > Bacteria > Actinomycetota > Mycobacterium)
Genes are placed on KEGG's reference pathway by orthology. The organism may not use every step.
Class: Metabolism > Carbohydrate metabolism

Glycolysis is the process of converting glucose into pyruvate and generating small amounts of ATP (energy) and NADH (reducing power). It is a central pathway that produces important precursor metabolites: six-carbon compounds of glucose-6P and fructose-6P and three-carbon compounds of glycerone-P, glyceraldehyde-3P, glycerate-3P, phosphoenolpyruvate, and pyruvate. Acetyl-CoA, another important precursor metabolite, is produced by oxidative decarboxylation of pyruvate. When the enzyme genes of this pathway are examined in completely sequenced genomes, the reaction steps of three-carbon compounds from glycerone-P to pyruvate form a conserved core module, which is found in almost all organisms and which sometimes contains operon structures in bacterial genomes. Gluconeogenesis is a synthesis pathway of glucose from noncarbohydrate precursors. It is essentially a reversal of glycolysis with minor variations of alternative paths.

Glycolysis (Embden-Meyerhof pathway), glucose => pyruvate (module M00001, complete in this genome)
(1) alpha-D-Glucose => alpha-D-Glucose 6-phosphate. ATP + alpha-D-Glucose <=> ADP + alpha-D-Glucose 6-phosphate (R01786, EC 2.7.1.2). Catalysed by glucokinase: MJO58_04530. Alternatively: Polyphosphate + alpha-D-Glucose <=> Polyphosphate + alpha-D-Glucose 6-phosphate (R02189, EC 2.7.1.63). Catalysed by polyphosphate glucokinase: MJO58_09910.
(2) alpha-D-Glucose 6-phosphate <=> D-Fructose 6-phosphate (R13199, EC 5.3.1.9). Catalysed by glucose-6-phosphate isomerase: pgi (MJO58_22835).
(3) D-Fructose 6-phosphate => D-Fructose 1,6-bisphosphate. ATP + D-Fructose 6-phosphate <=> ADP + D-Fructose 1,6-bisphosphate (R00756, EC 2.7.1.11). Catalysed by 6-phosphofructokinase 2: MJO58_15495; ATP-dependent phosphofructokinase / diphosphate-dependent phosphofructokinase: MJO58_08490.
(4) D-Fructose 1,6-bisphosphate <=> Glycerone phosphate + D-Glyceraldehyde 3-phosphate (R01068, EC 4.1.2.13). Catalysed by fructose-bisphosphate aldolase, class I: MJO58_00810; fructose-bisphosphate aldolase, class II: fbaA (MJO58_03110).
(5) Glycerone phosphate <=> D-Glyceraldehyde 3-phosphate. D-Glyceraldehyde 3-phosphate <=> Glycerone phosphate (R01015, EC 5.3.1.1). Catalysed by triosephosphate isomerase (TIM): tpiA (MJO58_11245).
(6) D-Glyceraldehyde 3-phosphate <=> 3-Phospho-D-glyceroyl phosphate. D-Glyceraldehyde 3-phosphate + Orthophosphate + NAD+ <=> 3-Phospho-D-glyceroyl phosphate + NADH + H+ (R01061, EC 1.2.1.12). Catalysed by glyceraldehyde 3-phosphate dehydrogenase (phosphorylating): gap (MJO58_11235).
(7) 3-Phospho-D-glyceroyl phosphate <=> 3-Phospho-D-glycerate. ATP + 3-Phospho-D-glycerate <=> ADP + 3-Phospho-D-glyceroyl phosphate (R01512, EC 2.7.2.3). Catalysed by phosphoglycerate kinase: MJO58_11240.
(8) 3-Phospho-D-glycerate <=> 2-Phospho-D-glycerate. 2-Phospho-D-glycerate <=> 3-Phospho-D-glycerate (R01518, EC 5.4.2.11). Catalysed by 2,3-bisphosphoglycerate-dependent phosphoglycerate mutase: MJO58_03805.
(9) 2-Phospho-D-glycerate <=> Phosphoenolpyruvate. 2-Phospho-D-glycerate <=> Phosphoenolpyruvate + H2O (R00658, EC 4.2.1.11). Catalysed by enolase 1/2/3: eno (MJO58_21770).
(10) Phosphoenolpyruvate => Pyruvate. ATP + Pyruvate <=> ADP + Phosphoenolpyruvate (R00200, EC 2.7.1.40). Catalysed by pyruvate kinase: pyk (MJO58_12070).

Gluconeogenesis, oxaloacetate => fructose-6P (module M00003, complete in this genome)
(1) Oxaloacetate => Phosphoenolpyruvate. GTP + Oxaloacetate <=> GDP + Phosphoenolpyruvate + CO2 (R00431, EC 4.1.1.32). Catalysed by phosphoenolpyruvate carboxykinase (GTP): MJO58_02135. Alternatively: ITP + Oxaloacetate <=> IDP + Phosphoenolpyruvate + CO2 (R00726, EC 4.1.1.32). Catalysed by phosphoenolpyruvate carboxykinase (GTP): MJO58_02135.
(2) Phosphoenolpyruvate <=> 2-Phospho-D-glycerate. Reaction R00658 (eno), as in step 9 of module M00001.
(3) 2-Phospho-D-glycerate <=> 3-Phospho-D-glycerate. Reaction R01518 (MJO58_03805), as in step 8 of module M00001.
(4) 3-Phospho-D-glycerate <=> 3-Phospho-D-glyceroyl phosphate. Reaction R01512 (MJO58_11240), as in step 7 of module M00001.
(5) 3-Phospho-D-glyceroyl phosphate <=> D-Glyceraldehyde 3-phosphate. Reaction R01061 (gap), as in step 6 of module M00001.
(6) D-Glyceraldehyde 3-phosphate <=> Glycerone phosphate. Reaction R01015 (tpiA), as in step 5 of module M00001.
(7) Glycerone phosphate + D-Glyceraldehyde 3-phosphate <=> D-Fructose 1,6-bisphosphate. Reaction R01068 (MJO58_00810, fbaA), as in step 4 of module M00001.
(8) D-Fructose 1,6-bisphosphate => D-Fructose 6-phosphate. D-Fructose 1,6-bisphosphate + H2O <=> D-Fructose 6-phosphate + Orthophosphate (R00762, EC 3.1.3.11). Catalysed by fructose-1,6-bisphosphatase II: glpX (MJO58_21460); fructose-bisphosphatase: MJO58_06595.

Pyruvate oxidation, pyruvate => acetyl-CoA (module M00307, complete in this genome)
(1) Pyruvate + Thiamin diphosphate => 2-(alpha-Hydroxyethyl)thiamine diphosphate. Pyruvate + Thiamin diphosphate <=> 2-(alpha-Hydroxyethyl)thiamine diphosphate + CO2 (R00014, EC 1.2.4.1, 4.1.1.1). Catalysed by pyruvate dehydrogenase E1 component subunit alpha: pdhA (MJO58_15270); pyruvate dehydrogenase E1 component subunit beta: MJO58_15275; pyruvate dehydrogenase E1 component: aceE (MJO58_16805); pyruvate decarboxylase: MJO58_25860.
(2) 2-(alpha-Hydroxyethyl)thiamine diphosphate + Enzyme N6-(lipoyl)lysine <=> [Dihydrolipoyllysine-residue acetyltransferase] S-acetyldihydrolipoyllysine + Thiamin diphosphate (R03270, EC 1.2.4.1). Catalysed by pyruvate dehydrogenase E1 component subunit alpha: pdhA; pyruvate dehydrogenase E1 component subunit beta: MJO58_15275; pyruvate dehydrogenase E1 component: aceE.
(3) [Dihydrolipoyllysine-residue acetyltransferase] S-acetyldihydrolipoyllysine <=> Acetyl-CoA + Enzyme N6-(dihydrolipoyl)lysine. Acetyl-CoA + Enzyme N6-(dihydrolipoyl)lysine <=> CoA + [Dihydrolipoyllysine-residue acetyltransferase] S-acetyldihydrolipoyllysine (R02569, EC 2.3.1.12). Catalysed by pyruvate dehydrogenase E2 component (dihydrolipoyllysine-residue acetyltransferase): MJO58_15280, sucB (MJO58_16555).
- Alternative to steps 1-3: Pyruvate => Acetyl-CoA. Pyruvate + CoA + NAD+ <=> Acetyl-CoA + CO2 + NADH + H+ (R00209, EC 1.2.1.104). Catalysed by pyruvate dehydrogenase E1 component subunit alpha: pdhA; pyruvate dehydrogenase E1 component subunit beta: MJO58_15275; pyruvate dehydrogenase E1 component: aceE; dihydrolipoyl dehydrogenase: lpdA (MJO58_03680); pyruvate dehydrogenase E2 component (dihydrolipoyllysine-residue acetyltransferase): MJO58_15280, sucB. Alternatively: 2 Reduced ferredoxin + Acetyl-CoA + CO2 + 2 H+ <=> 2 Oxidized ferredoxin + Pyruvate + CoA (R01196, EC 1.2.7.11). Catalysed by 2-oxoglutarate/2-oxoacid ferredoxin oxidoreductase subunit alpha: MJO58_19060; 2-oxoglutarate/2-oxoacid ferredoxin oxidoreductase subunit beta: MJO58_19055.
(4) Enzyme N6-(dihydrolipoyl)lysine <=> Enzyme N6-(lipoyl)lysine. Enzyme N6-(dihydrolipoyl)lysine + NAD+ <=> Enzyme N6-(lipoyl)lysine + NADH + H+ (R07618, EC 1.8.1.4). Catalysed by dihydrolipoyl dehydrogenase: lpdA.

Further reactions
- alpha-D-Glucose <=> beta-D-Glucose (R01602, EC 5.1.3.3). Catalysed by aldose 1-epimerase: MJO58_03000, MJO58_07300.
- beta-D-Glucose => beta-D-Glucose 6-phosphate. ATP + beta-D-Glucose <=> ADP + beta-D-Glucose 6-phosphate (R01600, EC 2.7.1.2). Catalysed by glucokinase: MJO58_04530.
- beta-D-Glucose => beta-D-Glucose 6-phosphate. Polyphosphate + beta-D-Glucose <=> Polyphosphate + beta-D-Glucose 6-phosphate (R02187, EC 2.7.1.63). Catalysed by polyphosphate glucokinase: MJO58_09910.
- alpha-D-Glucose 6-phosphate <=> beta-D-Glucose 6-phosphate (R02739, EC 5.3.1.9). Catalysed by glucose-6-phosphate isomerase: pgi.
- alpha-D-Glucose 6-phosphate <=> beta-D-Fructose 6-phosphate (R02740, EC 5.3.1.9). Catalysed by glucose-6-phosphate isomerase: pgi.
- D-Fructose 6-phosphate <=> D-Fructose 1,6-bisphosphate. Diphosphate + D-Fructose 6-phosphate <=> Orthophosphate + D-Fructose 1,6-bisphosphate (R00764, EC 2.7.1.90). Catalysed by ATP-dependent phosphofructokinase / diphosphate-dependent phosphofructokinase: MJO58_08490.
- Pyruvate <=> Phosphoenolpyruvate. ATP + Pyruvate + H2O <=> AMP + Phosphoenolpyruvate + Orthophosphate (R00199, EC 2.7.9.2). Catalysed by pyruvate, water dikinase: ppsA (MJO58_15505).
- Pyruvate <=> Phosphoenolpyruvate. ATP + Pyruvate + Orthophosphate <=> AMP + Phosphoenolpyruvate + Diphosphate (R00206, EC 2.7.9.1). Catalysed by pyruvate, orthophosphate dikinase: MJO58_21305.
- Acetate => Acetyl-CoA. ATP + Acetate + CoA <=> AMP + Diphosphate + Acetyl-CoA (R00235, EC 6.2.1.1). Catalysed by acetyl-CoA synthetase: acsA (MJO58_15265), acs (MJO58_25580).
- 2-(alpha-Hydroxyethyl)thiamine diphosphate => Acetaldehyde. Acetaldehyde + Thiamin diphosphate <=> 2-(alpha-Hydroxyethyl)thiamine diphosphate (R00755, EC 4.1.1.1). Catalysed by pyruvate decarboxylase: MJO58_25860.
- Acetaldehyde <=> Acetate. Acetaldehyde + NAD+ + H2O <=> Acetate + NADH + H+ (R00710, EC 1.2.1.3). Catalysed by aldehyde dehydrogenase (NAD+): MJO58_00520, MJO58_01385, MJO58_01665, MJO58_02235, MJO58_19480, MJO58_20870, MJO58_21190, MJO58_24470.
- Acetaldehyde <=> Acetate. Acetaldehyde + NADP+ + H2O <=> Acetate + NADPH + H+ (R00711, EC 1.2.1.-). Catalysed by aldehyde dehydrogenase: MJO58_03660.
- Ethanol <=> Acetaldehyde. Ethanol + NADP+ <=> Acetaldehyde + NADPH + H+ (R00746, EC 1.1.1.2). Catalysed by alcohol dehydrogenase (NADP+): MJO58_08045.
- Ethanol <=> Acetaldehyde. Ethanol + NAD+ <=> Acetaldehyde + NADH + H+ (R00754, EC 1.1.1.1). Catalysed by S-(hydroxymethyl)glutathione dehydrogenase / alcohol dehydrogenase: MJO58_17600, MJO58_24505; alcohol dehydrogenase, propanol-preferring: MJO58_13855.
- D-Glucose 1-phosphate <=> alpha-D-Glucose 6-phosphate (R00959, EC 5.4.2.2). Catalysed by phosphoglucomutase: pgm (MJO58_07540).

Modules complete in this genome
- Glycolysis, core module involving three-carbon compounds (M00002)
- Gluconeogenesis, oxaloacetate => fructose-6P (M00003)
- Glycolysis (Embden-Meyerhof pathway), glucose => pyruvate (M00001)
- Pyruvate oxidation, pyruvate => acetyl-CoA (M00307)
